Organism: Physcomitrium patens
Source: MapMan bin assignment (PLAZA 5.0)

Genes assigned to this bin (2):
- LOC112293572 (uncharacterized LOC112293572)
- LOC112278364 (uncharacterized LOC112278364)

MapMan bin: Coenzyme metabolism > tetrapyrrol biosynthesis > 5-aminolevulinic acid formation > glutamate-1-semialdehyde-2,1-aminomutase
Identifier: 7.12.1.4
Parent bin: Coenzyme metabolism > tetrapyrrol biosynthesis > 5-aminolevulinic acid formation
